Gut microbiome atlas model msp_0951: Pentose phosphate pathway
Organism: unclassified Alistipes (metagenomic species pangenome msp_0951)
10 reactions.
The model file names no subsystems; reactions are grouped by the subsystem or pathway that their identifiers have in BiGG, VMH, KEGG or MetaCyc, so a group may be only a fragment of its pathway.

1. ATP:D-ribose 5-phosphotransferase, EC 2.7.1.15
   ATP + D-Ribose → ADP + ribose-5-phosphate  (cytosol)

2. ATP:D-ribose-5-phosphate pyrophosphotransferase, EC 2.7.6.1
   ATP + ribose-5-phosphate → AMP + PRPP  (cytosol)

3. D-Ribose-5-phosphate ketol-isomerase, EC 5.3.1.6
   ribose-5-phosphate ⇌ D-Ribulose5-phosphate  (cytosol)

4. D-Ribulose-5-phosphate 3-epimerase, EC 5.1.3.1
   D-Ribulose5-phosphate ⇌ D-Xylulose5-phosphate  (cytosol)

5. D-Ribose 1,5-phosphomutase, EC 5.4.2.2, 5.4.2.7
   Ribose 1-phosphate ⇌ ribose-5-phosphate  (cytosol)

6. 2-Deoxy-D-ribose-5-phosphate acetaldehyde-lyase, EC 4.1.2.4
   deoxyribose-5-phosphate ⇌ Acetaldehyde + Glyceraldehyde3-phosphate  (cytosol)

7. Sedoheptulose-7-phosphate:D-glyceraldehyde-3-phosphate, EC 2.2.1.1
   Glyceraldehyde3-phosphate + Sedoheptulose7-phosphate → ribose-5-phosphate + D-Xylulose5-phosphate  (cytosol)

8. 2-dehydro-3-deoxy-D-gluconate-6-phosphate, EC 4.1.2.14
   2-Keto-3-deoxy-6-phosphogluconate ⇌ Pyruvate + Glyceraldehyde3-phosphate  (cytosol)

9. ATP:2-dehydro-3-deoxy-D-gluconate 6-phosphotransferase, EC 2.7.1.45
   ATP + 2-keto-3-deoxygluconate → ADP + 2-Keto-3-deoxy-6-phosphogluconate  (cytosol)

10. Deoxyribokinase, EC 2.7.1.15
   ADP + deoxyribose-5-phosphate ⇌ ATP + Thyminose  (cytosol)